Organism: Lolium perenne
Source: MapMan bin assignment (PLAZA 5.0)

Genes assigned to this bin (1):
- V3.Lp_chr3_0G12604

MapMan bin: Vesicle trafficking > exocytic trafficking > exocytosis regulation > Exocyst-associated SCD complex > component SCD1
Identifier: 22.5.2.1.1
Parent bin: Vesicle trafficking > exocytic trafficking > exocytosis regulation > Exocyst-associated SCD complex
